One subsystem of EMBL GEMs Gordonia hydrophobica NBRC 16057, a genome-scale metabolic model of Gordonia hydrophobica NBRC 16057: 3 reactions and 5 genes.
The model file names no subsystems; reactions are grouped by the subsystem or pathway that their identifiers have in BiGG, VMH, KEGG or MetaCyc, so a group may be only a fragment of its pathway.

1. Glycolate oxidase, EC 1.1.3.15
   Glycolate + O2 -> Glyoxylate + Hydrogen peroxide  (cytosol)
   Genes: WP_066162457.1 or WP_066163587.1

2. Glyoxylate oxidase
   Glyoxylate + H2O + Nicotinamide adenine dinucleotide -> 2 H+ + Nicotinamide adenine dinucleotide - reduced + Oxalate  (cytosol)
   Genes: WP_066164589.1 or WP_066171403.1

3. Serine-glyoxilate aminotransferase, EC 2.6.1.45
   Glyoxylate + L-Serine <-> Glycine + Hydroxypyruvate  (cytosol)
   Genes: WP_066162421.1

Genes: WP_066164589.1, WP_066171403.1, WP_066162457.1, WP_066163587.1, WP_066162421.1

Subsystem: Glyoxylate and dicarboxylate metabolism